3,4-dihydroxybenzoate biosynthesis in Paraburkholderia aromaticivorans

Class: Aromatic compound metabolism. Proteins placed by automatic annotation (unreviewed entries).

Sub-pathway: 3,4-dihydroxybenzoate from 3-dehydroquinate
Step 2 of 2: 3-dehydroshikimate dehydratase (EC 4.2.1.118). Genes: CJU94_24635 (A0A248VS82)
  3-dehydroshikimate = 3,4-dihydroxybenzoate + H2O [RHEA:24848]
